Glyoxylate cycle in Streptomyces glebosus

Class: Carbohydrate metabolism. Proteins placed by automatic annotation (unreviewed entries).

Sub-pathway: (S)-malate from isocitrate
Step 2 of 2: malate synthase (EC 2.3.3.9). Genes: aceB (Sgleb_14870, A0A640SQY8)
  glyoxylate + acetyl-CoA + H2O = (S)-malate + CoA + H(+) [RHEA:18181]
